A KEGG organism pathway
Organism: Esox lucius (northern pike) (Eukaryotes > Animals > Fishes > other Teleostei)
The steps and any description are KEGG's general ones. This genome's genes are matched to them by orthology.

[Reaction sequence 1]
(1) Lactosylceramide => Lc3Cer. UDP-N-acetyl-D-glucosamine + Lactosylceramide <=> UDP + Lc3Cer (R05971, EC 2.4.1.206). Catalysed by beta-1,3-N-acetylglucosaminyltransferase 5: b3gnt5a (105011704), b3gnt5b (105028915).
(2) Lc3Cer => Lc4Cer. UDP-D-galactose + Lc3Cer <=> UDP + Lc4Cer (R06006, EC 2.4.1.86). Catalysed by beta-1,3-galactosyltransferase 1: 105019997, b3galt1b (105022460); beta-1,3-galactosyltransferase 2: 105012103, 105012104, b3galt8 (105014398), 105018584, 105024894, b3galt2 (105029085), 105029589, 105029590.

[Further reactions]
* Lc3Cer => Paragloboside. UDP-D-galactose + Lc3Cer <=> UDP + Paragloboside (R05977, EC 2.4.1.275, 2.4.1.-). Catalysed by beta-1,4-galactosyltransferase 1: b4galt1l (105007535), 105008881, 105009278, 105021088, 105022911, 105022912, 106024204; beta-1,4-galactosyltransferase 2: b4galt2 (105022694); beta-1,4-galactosyltransferase 3: b4galt3 (105006928), si:dkey-199f5.8 (105031107); beta-1,4-galactosyltransferase 4: b4galt4 (105010876).
* Lc4Cer => 3'-isoLM1. CMP-N-acetylneuraminate + Lc4Cer <=> CMP + 3'-isoLM1 (R06153, EC 2.4.3.6). Catalysed by N-acetyllactosaminide alpha-2,3-sialyltransferase (sialyltransferase 6): 105011888, 105011892, st3gal3b (105024121).
* Paragloboside => nLc5Cer. UDP-N-acetyl-D-glucosamine + Paragloboside <=> UDP + nLc5Cer (R05975, EC 2.4.1.149). Catalysed by N-acetyllactosaminide beta-1,3-N-acetylglucosaminyltransferase: b3gnt2b (105008367), 105010962, b3gnt2a (105021532), 105026740; beta-1,3-N-acetylglucosaminyltransferase 3: 105007499, b3gnt3 (105011432), 105031420; beta-1,3-N-acetylglucosaminyltransferase 4: b3gnt4 (105026101).
* nLc5Cer => nLc6Cer. UDP-D-galactose + nLc5Cer <=> UDP + nLc6Cer (R06033, EC 2.4.1.-). Catalysed by beta-1,4-galactosyltransferase 1: b4galt1l, 105008881, 105009278, 105021088, 105022911, 105022912, 106024204; beta-1,4-galactosyltransferase 3: b4galt3, si:dkey-199f5.8; beta-1,4-galactosyltransferase 4: b4galt4.
* nLc6Cer => nLc7Cer. UDP-N-acetyl-D-glucosamine + nLc6Cer <=> UDP + nLc7Cer (R05974, EC 2.4.1.149). Catalysed by N-acetyllactosaminide beta-1,3-N-acetylglucosaminyltransferase: b3gnt2b, 105010962, b3gnt2a, 105026740; beta-1,3-N-acetylglucosaminyltransferase 3: 105007499, b3gnt3, 105031420.
* VI2Fuc-nLc6 => (Gal)3 (Glc)1 (GlcNAc)2 (LFuc)2 (Cer)1. GDP-L-fucose + VI2Fuc-nLc6 <=> GDP + G00081 (R06076, EC 2.4.1.152). Catalysed by 4-galactosyl-N-acetylglucosaminide 3-alpha-L-fucosyltransferase: fut9a (105006941), 105009923, 105017585, 105017586, 105017587, 105024824, 106023859, 114829408, 114840820, 114840824, 114840825, 114840826, 114840827, 114840828, 114840829; galactoside alpha-1,3-fucosyltransferase 4: 105006989.
* (Gal)3 (Glc)1 (GlcNAc)2 (LFuc)2 (Cer)1 => Trifucosyl Lewis y. GDP-L-fucose + G00081 <=> GDP + Trifucosyl Lewis y (R06227, EC 2.4.1.152, 2.4.1.-). Catalysed by 4-galactosyl-N-acetylglucosaminide 3-alpha-L-fucosyltransferase: fut9a, 105009923, 105017585, 105017586, 105017587, 105024824, 106023859, 114829408, 114840820, 114840824, 114840825, 114840826, 114840827, 114840828, 114840829; galactoside alpha-1,3-fucosyltransferase 4: 105006989.
* nLc6Cer => V3Fuc-nLc6Cer. GDP-L-fucose + nLc6Cer <=> GDP + V3Fuc-nLc6Cer (R06038, EC 2.4.1.152, 2.4.1.-). Catalysed by 4-galactosyl-N-acetylglucosaminide 3-alpha-L-fucosyltransferase: fut9a, 105009923, 105017585, 105017586, 105017587, 105024824, 106023859, 114829408, 114840820, 114840824, 114840825, 114840826, 114840827, 114840828, 114840829; galactoside alpha-1,3-fucosyltransferase 4: 105006989.
* V3Fuc-nLc6Cer => V3Fuc,III3Fuc-nLc6Cer. GDP-L-fucose + V3Fuc-nLc6Cer <=> GDP + V3Fuc,III3Fuc-nLc6Cer (R06221, EC 2.4.1.152, 2.4.1.-). Catalysed by 4-galactosyl-N-acetylglucosaminide 3-alpha-L-fucosyltransferase: fut9a, 105009923, 105017585, 105017586, 105017587, 105024824, 106023859, 114829408, 114840820, 114840824, 114840825, 114840826, 114840827, 114840828, 114840829; galactoside alpha-1,3-fucosyltransferase 4: 105006989.
* nLc6Cer => III3Fuc-nLc6Cer. GDP-L-fucose + nLc6Cer <=> GDP + III3Fuc-nLc6Cer (R06230, EC 2.4.1.152, 2.4.1.-). Catalysed by 4-galactosyl-N-acetylglucosaminide 3-alpha-L-fucosyltransferase: fut9a, 105009923, 105017585, 105017586, 105017587, 105024824, 106023859, 114829408, 114840820, 114840824, 114840825, 114840826, 114840827, 114840828, 114840829; galactoside alpha-1,3-fucosyltransferase 4: 105006989.
* IV2Fuc-nLc4Cer => III3,IV2Fuc-nLc4Cer. GDP-L-fucose + IV2Fuc-nLc4Cer <=> GDP + III3,IV2Fuc-nLc4Cer (R06095, EC 2.4.1.152, 2.4.1.-). Catalysed by 4-galactosyl-N-acetylglucosaminide 3-alpha-L-fucosyltransferase: fut9a, 105009923, 105017585, 105017586, 105017587, 105024824, 106023859, 114829408, 114840820, 114840824, 114840825, 114840826, 114840827, 114840828, 114840829; galactoside alpha-1,3-fucosyltransferase 4: 105006989.
* Paragloboside => III3Fuc-nLc4Cer. GDP-L-fucose + Paragloboside <=> GDP + III3Fuc-nLc4Cer (R06025, EC 2.4.1.152, 2.4.1.-). Catalysed by 4-galactosyl-N-acetylglucosaminide 3-alpha-L-fucosyltransferase: fut9a, 105009923, 105017585, 105017586, 105017587, 105024824, 106023859, 114829408, 114840820, 114840824, 114840825, 114840826, 114840827, 114840828, 114840829; galactoside alpha-1,3-fucosyltransferase 4: 105006989.
* Sialyl-3-paragloboside => 3',8'-LD1. CMP-N-acetylneuraminate + Sialyl-3-paragloboside <=> CMP + 3',8'-LD1 (R06032, EC 2.4.3.8). Catalysed by alpha-N-acetylneuraminate alpha-2,8-sialyltransferase (sialyltransferase 8A): st8sia1 (105020361).
* Sialyl-3-paragloboside => IV3NeuAc,III3Fuc-nLc4Cer. GDP-L-fucose + Sialyl-3-paragloboside <=> GDP + IV3NeuAc,III3Fuc-nLc4Cer (R06075, EC 2.4.1.-). Catalysed by galactoside alpha-1,3-fucosyltransferase 4: 105006989; galactoside alpha-1,3-fucosyltransferase 7: 105014843, fut7 (105023324).
* nLc8Cer => (Gal)4 (Glc)1 (GlcNAc)3 (LFuc)1 (Cer)1. GDP-L-fucose + nLc8Cer <=> GDP + G00084 (R06039, EC 2.4.1.152, 2.4.1.-). Catalysed by 4-galactosyl-N-acetylglucosaminide 3-alpha-L-fucosyltransferase: fut9a, 105009923, 105017585, 105017586, 105017587, 105024824, 106023859, 114829408, 114840820, 114840824, 114840825, 114840826, 114840827, 114840828, 114840829; galactoside alpha-1,3-fucosyltransferase 4: 105006989.
* (Gal)4 (Glc)1 (GlcNAc)3 (LFuc)1 (Cer)1 => (Gal)4 (Glc)1 (GlcNAc)3 (LFuc)2 (Cer)1. GDP-L-fucose + G00084 <=> GDP + G00085 (R06222, EC 2.4.1.152, 2.4.1.-). Catalysed by 4-galactosyl-N-acetylglucosaminide 3-alpha-L-fucosyltransferase: fut9a, 105009923, 105017585, 105017586, 105017587, 105024824, 106023859, 114829408, 114840820, 114840824, 114840825, 114840826, 114840827, 114840828, 114840829; galactoside alpha-1,3-fucosyltransferase 4: 105006989.
* (Gal)4 (Glc)1 (GlcNAc)3 (LFuc)2 (Cer)1 => (Gal)4 (Glc)1 (GlcNAc)3 (LFuc)3 (Cer)1. GDP-L-fucose + G00085 <=> GDP + G00086 (R06224, EC 2.4.1.152, 2.4.1.-). Catalysed by 4-galactosyl-N-acetylglucosaminide 3-alpha-L-fucosyltransferase: fut9a, 105009923, 105017585, 105017586, 105017587, 105024824, 106023859, 114829408, 114840820, 114840824, 114840825, 114840826, 114840827, 114840828, 114840829; galactoside alpha-1,3-fucosyltransferase 4: 105006989.

Name of this pathway: Glycosphingolipid biosynthesis - lacto and neolacto series - Esox lucius (northern pike)
KEGG pathway els00601
Class: Metabolism > Glycan biosynthesis and metabolism

[Modules complete in this genome]
* Glycosphingolipid biosynthesis, lacto-series, LacCer => Lc4Cer (M00070)
* Glycosphingolipid biosynthesis, neolacto-series, LacCer => nLc4Cer (M00071)
